Photosynthesis > calvin cycle > ribulose-1,5-bisphosphat carboxylase/oxygenase (RuBisCo) activity > RuBisCo assembly > assembly factor (RAF1)
Brassica napus, MapMan bin assignment (PLAZA 5.0)

Identifier: 1.2.1.2.5
Parent bin: Photosynthesis > calvin cycle > ribulose-1,5-bisphosphat carboxylase/oxygenase (RuBisCo) activity > RuBisCo assembly

Genes assigned to this bin (4):
A06p37950, A01p40850, BNapus_Darmor_BZH_scaffold_78p00860, C07p40330
